Prostaglandin biosynthesis in Glossina morsitans morsitans

Class: Lipid metabolism. Proteins placed by automatic annotation (unreviewed entries).

Other members. Genes: D3TQP0, GMOY003509 (A0A1B0FZH5)
